Organism: Curtobacterium flaccumfaciens. Proteins placed by automatic annotation (unreviewed entries).

Sub-pathway: succinyl-CoA from 2-oxoglutarate (dehydrogenase route)
Step 1 of 1: dihydrolipoyllysine-residue succinyltransferase (EC 2.3.1.61); oxoglutarate dehydrogenase (succinyl-transferring) (EC 1.2.4.2). Genes: EDF64_104299 (A0A4R6DJB0)
  N(6)-[(R)-dihydrolipoyl]-L-lysyl-[protein] + succinyl-CoA = N(6)-[(R)-S(8)-succinyldihydrolipoyl]-L-lysyl-[protein] + CoA [RHEA:15213]
  N(6)-[(R)-lipoyl]-L-lysyl-[protein] + 2-oxoglutarate + H(+) = N(6)-[(R)-S(8)-succinyldihydrolipoyl]-L-lysyl-[protein] + CO2 [RHEA:12188]

Sub-pathway: succinate from succinyl-CoA (ligase route)
Step 1 of 1: succinate--CoA ligase (ADP-forming) (EC 6.2.1.5); succinate--CoA ligase (GDP-forming) (EC 6.2.1.4). Genes: sucC (EDF64_103129, A0A4R6DK50), sucD (EDF64_103128, A0A4R6DL97)
  succinate + ATP + CoA = succinyl-CoA + ADP + phosphate [RHEA:17661]
  GTP + succinate + CoA = succinyl-CoA + GDP + phosphate [RHEA:22120]

Sub-pathway: fumarate from succinate (eukaryal route)
Step 1 of 1: succinate dehydrogenase (EC 1.3.5.1). Genes: EDF64_102119 (A0A4R6DLN1)
  a quinone + succinate = fumarate + a quinol [RHEA:40523]

Sub-pathway: (S)-malate from fumarate
Step 1 of 1: fumarate hydratase (EC 4.2.1.2). Genes: fumC (EDF64_101312, A0A4R6DNI8)
  (S)-malate = fumarate + H2O [RHEA:12460]

Sub-pathway: oxaloacetate from (S)-malate (quinone route)
Step 1 of 1: malate dehydrogenase (quinone) (EC 1.1.5.4). Genes: mqo (EDF64_102188, A0A4R6DLT8)
  (S)-malate + a quinone = a quinol + oxaloacetate [RHEA:46012]

Sub-pathway: isocitrate from oxaloacetate
Step 1 of 2: citrate synthase (unknown stereospecificity) (EC 2.3.3.16); citrate (Si)-synthase (EC 2.3.3.1). Genes: EDF64_101239 (A0A4R6DN35)
  oxaloacetate + acetyl-CoA + H2O = citrate + CoA + H(+) [RHEA:16845]
Step 2 of 2: aconitate hydratase (EC 4.2.1.3). Genes: EDF64_109147 (A0A4R6DFG4)
  citrate = D-threo-isocitrate [RHEA:10336]

Not placed at a step:
Other members. Genes: EDF64_102118 (A0A4R6DMZ7)

Pathway: tricarboxylic acid cycle (carbohydrate metabolism) in Curtobacterium flaccumfaciens.
